# Homologous recombination - Simonsiella muelleri
KEGG pathway smur03440
Organism: Simonsiella muelleri (Prokaryotes > Bacteria > Betaproteobacteria > Simonsiella)
Projected from a reference pathway through KEGG orthologs, so not all of it need apply to this organism.
Class: Genetic Information Processing > Replication and repair

[Genes]
  BWP33_01435: single-stranded-DNA-specific exonuclease RecJ [K07462; EC 3.1.-.-]
  BWP33_06920: single-stranded DNA-binding protein [K03111]
  BWP33_10125: DNA repair protein RecO [K03584]
  BWP33_07870: recombination protein RecR [K06187]
  BWP33_04180: DNA recombination/repair protein RecA [K03553]
  BWP33_11170: DNA polymerase I [K02335; EC 2.7.7.7]
  BWP33_11265: Holliday junction branch migration protein RuvA [K03550]
  BWP33_10155: Holliday junction branch migration DNA helicase RuvB [K03551; EC 5.6.2.4]
  BWP33_00215: crossover junction endodeoxyribonuclease RuvC [K01159; EC 3.1.21.10]
  BWP33_02085: DNA helicase RecG [K03655; EC 5.6.2.4]
  BWP33_03420: exodeoxyribonuclease V subunit gamma [K03583; EC 3.1.11.5]
  BWP33_10185: exodeoxyribonuclease V subunit alpha [K03581; EC 3.1.11.5]
  BWP33_00875: DNA polymerase III subunit alpha [K02337; EC 2.7.7.7]
  BWP33_04200: DNA polymerase III subunit beta [K02338; EC 2.7.7.7]
  BWP33_09345: DNA polymerase III, subunit gamma and tau [K02343; EC 2.7.7.7]
  BWP33_06555: DNA polymerase III subunit delta [K02340; EC 2.7.7.7]
  BWP33_07120: DNA polymerase III subunit delta' [K02341; EC 2.7.7.7]
  BWP33_07830: DNA polymerase III subunit epsilon [K02342; EC 2.7.7.7]
  BWP33_04325: DNA polymerase III subunit epsilon [K02342; EC 2.7.7.7]
  BWP33_03360: primosomal protein N' [K04066; EC 5.6.2.4]
  BWP33_09710: primosomal replication protein N [K02686]
